A KEGG organism pathway
Organism: Streptomyces aquilus (Prokaryotes > Bacteria > Actinomycetota > Streptomyces)
Derived from the reference map by orthology, which does not show that the pathway is active here.

Interactions and regulation (reference wiring, genes placed by orthology)
* EJC51_32910 [MMAB] activates Cob(II)alamin by binding.
* Cobamide coenzyme activates EJC51_37055 [MUT]/EJC51_37060 [MUT].
* Cobamide coenzyme binds meaB.
* meaB binds EJC51_37055 [MUT]/EJC51_37060 [MUT].

Genes
* metH (EJC51_10990): methionine synthase [K00548; EC 2.1.1.13]
* EJC51_32910: cob(I)yrinic acid a,c-diamide adenosyltransferase [K00798; EC 2.5.1.17]
* EJC51_37055: methylmalonyl-CoA mutase [K01847; EC 5.4.99.2]
* EJC51_37060: methylmalonyl-CoA mutase [K01847; EC 5.4.99.2]
* meaB (EJC51_33010): GTPase [K07588; EC 3.6.5.-]
* meaB (EJC51_37050): GTPase [K07588; EC 3.6.5.-]

The pathway described above: Cobalamin transport and metabolism - Streptomyces aquilus
KEGG pathway saqu04980
Class: Organismal Systems > Digestive system
